Organism: Kwoniella mangroviensis CBS 10435. Proteins placed by automatic annotation (unreviewed entries).

Member: succinate-semialdehyde dehydrogenase (NAD(+)) (EC 1.2.1.24); succinate-semialdehyde dehydrogenase [NAD(P)(+)] (EC 1.2.1.16); succinate-semialdehyde dehydrogenase (NADP(+)) (EC 1.2.1.79). Genes: L486_03459 (A0A1B9ITV0)
  succinate semialdehyde + NAD(+) + H2O = succinate + NADH + 2 H(+) [RHEA:13217]
  succinate semialdehyde + NADP(+) + H2O = succinate + NADPH + 2 H(+) [RHEA:13213]

Pathway: 4-aminobutanoate degradation (amino-acid degradation) in Kwoniella mangroviensis CBS 10435.
